Protein translocation > mitochondrion > outer mitochondrion membrane TOM translocation system > component Tom5
Brassica rapa, MapMan bin assignment (PLAZA 5.0)

Identifier: 23.2.1.1
Parent bin: Protein translocation > mitochondrion > outer mitochondrion membrane TOM translocation system

Genes assigned to this bin (3):
- BraA03t09705Z
- BraA02t04940Z
- BraA10t44908Z
